GMP biosynthesis in Halosimplex pelagicum

Class: Purine metabolism. Proteins placed by automatic annotation (unreviewed entries).

Sub-pathway: GMP from XMP (L-Gln route)
Step 1 of 1: GMP synthase (glutamine-hydrolyzing) (EC 6.3.5.2). Genes: guaA (HZS54_17395, A0A7D5PDC7), guaAA (HZS54_09140, A0A7D5PEN4)
  XMP + L-glutamine + ATP + H2O = GMP + L-glutamate + AMP + diphosphate + 2 H(+) [RHEA:11680]
